A KEGG organism pathway
Organism: Candidatus Endomicrobiellum trichonymphae Rs-D17 genomovar Ri2008 (Prokaryotes > Bacteria > Elusimicrobiota > Endomicrobiellum)
Genes are placed on KEGG's reference pathway by orthology. The organism may not use every step.
Only part of this genome's gene assignments is listed here.

[Interactions and regulation (reference wiring, genes placed by orthology)]
beta-Lactam antibiotics inhibits TGRD_539 [mrcA], TGRD_114 [mrdA], TGRD_178 [ftsI] and TGRD_045 [tolC].

[Genes]
TGRD_178: UDP-N-acetylmuramoyl-L-alanyl-D-glutamate-2,6-diaminopimelate ligase [K03587; EC 3.4.16.4]
TGRD_539: penicillin-binding protein 1B [K05366; EC 2.4.99.28, 3.4.16.4]
TGRD_114: rod shape-determining protein MrdA [K05515; EC 3.4.16.4]
TGRD_045: outer membrane protein [K12340]

The pathway described above: beta-Lactam resistance - Candidatus Endomicrobiellum trichonymphae Rs-D17 genomovar Ri2008
KEGG pathway rsd01501
Class: Human Diseases > Drug resistance: antimicrobial
